RNA processing > organelle machinery > pre-RNA splicing
Lotus japonicus, MapMan bin assignment (MapMan store resource 543)

Identifier: 16.6.1
Parent bin: RNA processing > organelle machinery
Child terms with annotated genes: RNA processing > organelle machinery > pre-RNA splicing > plastidial RNA splicing (42); RNA processing > organelle machinery > pre-RNA splicing > mitochondrial RNA splicing (24)

RNA processing > organelle machinery > pre-RNA splicing > plastidial RNA splicing (42):
lotjagi2g1v0312600 lotjagi5g1v0235500 lotjagi1g1v0127000 lotjagi2g1v0459100 lotjagi4g1v0153800 lotjagi6g1v0036700 lotjagi4g1v0446800 lotjagi3g1v0197800 lotjagi1g1v0415300 lotjagi2g1v0162600 lotjagi6g1v0015400 lotjagi3g1v0069200 lotjagi2g1v0008500 lotjagi6g1v0017300 lotjagi4g1v0097200 lotjagi4g1v0368700 lotjagi4g1v0206100 lotjagi2g1v0315000_lc lotjagi2g1v0302700 matK lotjagi1g1v0635800 lotjagi4g1v0350500 lotjagi2g1v0251500 lotjagi6g1v0036900_lc lotjagi5g1v0186400
lotjagi3g1v0513600 lotjagi1g1v0131700 lotjagi1g1v0752900_lc lotjagi6g1v0202800 lotjagi4g1v0451600 lotjagi3g1v0190900 lotjagi2g1v0073700 lotjagi2g1v0315100 lotjagi1g1v0548200 lotjagi2g1v0084300 lotjagi2g1v0407000 lotjagi1g1v0547600 lotjagi1g1v0115800 lotjagi2g1v0100600 lotjagi1g1v0672300 lotjagi2g1v0222200 lotjagi3g1v0543600

RNA processing > organelle machinery > pre-RNA splicing > mitochondrial RNA splicing (24):
g9jls3, lotjagi3g1v0016200, lotjagi4g1v0376500, lotjagi1g1v0499200, lotjagi3g1v0498800, lotjagi1g1v0169500, lotjagi3g1v0302600, lotjagi6g1v0272200, lotjagi2g1v0239900, lotjagi6g1v0265500, lotjagi4g1v0457500, lotjagi2g1v0019900, lotjagi2g1v0455400, lotjagi5g1v0133600, lotjagi1g1v0596600, lotjagi3g1v0106600_lc, lotjagi6g1v0309000, lotjagi1g1v0796800, lotjagi4g1v0454900, lotjagi1g1v0047800, lotjagi3g1v0448700, lotjagi2g1v0217900, lotjagi6g1v0183500, lotjagi6g1v0269400
